A KEGG organism pathway
Organism: Rhodoferax saidenbachensis (Prokaryotes > Bacteria > Betaproteobacteria > Rhodoferax)
Projected from a reference pathway through KEGG orthologs, so not all of it need apply to this organism.
Only part of this genome's gene assignments is listed here.

## Reaction sequence 1
Step 1: Phosphoenolpyruvate + CO2 => Oxaloacetate. Orthophosphate + Oxaloacetate <=> H2O + Phosphoenolpyruvate + CO2 (R00345, EC 4.1.1.31). Catalysed by phosphoenolpyruvate carboxylase: RS694_14700.
Step 2: Oxaloacetate => (S)-Malate. (S)-Malate + NAD+ <=> Oxaloacetate + NADH + H+ (R00342, EC 1.1.1.37). Catalysed by malate dehydrogenase: RS694_06390.

## Reaction sequence 2 (genes listed for only part of it)
Step 1: CO2 + D-Ribulose 1,5-bisphosphate => 3-Phospho-D-glycerate. Reaction R00024.
Step 2: 3-Phospho-D-glycerate => 3-Phospho-D-glyceroyl phosphate. ATP + 3-Phospho-D-glycerate <=> ADP + 3-Phospho-D-glyceroyl phosphate (R01512, EC 2.7.2.3). Catalysed by phosphoglycerate kinase: RS694_19215.
Step 3: 3-Phospho-D-glyceroyl phosphate => D-Glyceraldehyde 3-phosphate. D-Glyceraldehyde 3-phosphate + Orthophosphate + NAD+ <=> 3-Phospho-D-glyceroyl phosphate + NADH + H+ (R01061, EC 1.2.1.12). Catalysed by glyceraldehyde 3-phosphate dehydrogenase (phosphorylating): RS694_19880.
Step 4: D-Glyceraldehyde 3-phosphate <=> Glycerone phosphate (R01015, EC 5.3.1.1). Catalysed by triosephosphate isomerase (TIM): RS694_13965.
Step 5: D-Glyceraldehyde 3-phosphate + Glycerone phosphate => D-Fructose 1,6-bisphosphate. D-Fructose 1,6-bisphosphate <=> Glycerone phosphate + D-Glyceraldehyde 3-phosphate (R01068, EC 4.1.2.13). Catalysed by fructose-bisphosphate aldolase, class II: RS694_19195.
Step 6: D-Fructose 1,6-bisphosphate => D-Fructose 6-phosphate. D-Fructose 1,6-bisphosphate + H2O <=> D-Fructose 6-phosphate + Orthophosphate (R00762, EC 3.1.3.11). Catalysed by fructose-1,6-bisphosphatase I: RS694_05095.
Step 7: D-Fructose 6-phosphate + D-Glyceraldehyde 3-phosphate <=> D-Erythrose 4-phosphate + D-Xylulose 5-phosphate (R01067, EC 2.2.1.1). Catalysed by transketolase: RS694_02930.
Step 8: D-Erythrose 4-phosphate + Glycerone phosphate => Sedoheptulose 1,7-bisphosphate. Sedoheptulose 1,7-bisphosphate <=> Glycerone phosphate + D-Erythrose 4-phosphate (R01829, EC 4.1.2.13). Catalysed by fructose-bisphosphate aldolase, class II: RS694_19195.
Step 9: From the product of step 7: D-Erythrose 4-phosphate + D-Fructose 6-phosphate => Sedoheptulose 7-phosphate + D-Glyceraldehyde 3-phosphate. Reaction R08575.
Step 10: From the product of step 8: Sedoheptulose 1,7-bisphosphate => Sedoheptulose 7-phosphate. Reaction R01845.
Step 11: Sedoheptulose 7-phosphate + D-Glyceraldehyde 3-phosphate <=> D-Ribose 5-phosphate + D-Xylulose 5-phosphate (R01641, EC 2.2.1.1). Catalysed by transketolase: RS694_02930.
Step 12: D-Ribose 5-phosphate => D-Ribulose 5-phosphate. Reaction R01056.
Step 13: From the product of step 11: D-Xylulose 5-phosphate => D-Ribulose 5-phosphate. D-Ribulose 5-phosphate <=> D-Xylulose 5-phosphate (R01529, EC 5.1.3.1). Catalysed by ribulose-phosphate 3-epimerase: RS694_02330.
Step 14: D-Ribulose 5-phosphate => D-Ribulose 1,5-bisphosphate. Reaction R01523.

## Further reactions
* (S)-Malate <=> Pyruvate + CO2. (S)-Malate + NADP+ <=> Pyruvate + CO2 + NADPH + H+ (R00216, EC 1.1.1.40). Catalysed by malate dehydrogenase (oxaloacetate-decarboxylating)(NADP+): RS694_19995.

This pathway is Carbon fixation in photosynthetic organisms - Rhodoferax saidenbachensis.
KEGG pathway rsb00710
Class: Metabolism > Energy metabolism

## Modules complete in this genome
* CAM (Crassulacean acid metabolism), dark (M00168)
